Organism: Zea mays

Inferred computationally, by protein orthology, from the curated rice pathway; names of forms and residue numbers follow that pathway's proteins.

Steps (the source gives no order):

Reaction 1: RBOH generate superoxide from oxygen in plastid
NADPH [plastid stroma] + 2 O2 [plastid] -> H+ [plastid stroma] + NADP+ [plastid stroma] + 2 O2.- [chloroplast]
Catalyst: RBOH / NADPH oxidase [chloroplast thylakoid membrane], superoxide-generating NAD(P)H oxidase activity (EC 1.6.3)
Where:
  O2.- = superoxide
  RBOH / NADPH oxidase = any of RBOHE, RBOHF
Leads on, in another pathway, to: Superoxide dismutase plastid

Reaction 2: RBOHs generate superoxide from oxygen during respiration in the mitochondria
NADPH + 2 O2 -> H+ + NADP+ + 2 O2.-
Takes place in: mitochondrial matrix
Catalyst: RBOH / NADPH oxidases [mitochondrion], superoxide-generating NAD(P)H oxidase activity (EC 1.6.3)
Where:
  RBOH / NADPH oxidases = any of LOC100037794, rbohC, LOC100502415
Leads on, in another pathway, to: Superoxide dismutase mt

Reaction 3: RBOHs generate superoxide from oxygen in plasma membrane
O2 + NADPH -> NADP+ + H+ + O2.-
Takes place in: cytosol
Catalyst: LOC100381459 [plasma membrane], superoxide-generating NAD(P)H oxidase activity (EC 1.6.3)
Leads on, in another pathway, to: Superoxide dismutase cytosol

Reaction 4: Phosphorylation of RBOHH
ATP [cytosol] + LOC100381459 [plasma membrane] -> ADP [cytosol] + phospho-Zm00001d023859 (LOC100381459) [plasma membrane]
Catalyst: CPK 5/13 [cytosol], obsolete calcium-dependent protein kinase activity
Where:
  phospho-Zm00001d023859 (LOC100381459): with phosphorylated residue
  CPK 5/13 = any of CPK13, CPK5

Reaction 5: peroxidase (ROS generating) activity in extracellular matrix
2 H2O + 2 phenoxyl radical of a phenolic donor -> H2O2 + 2 phenolic donor
Takes place in: extracellular region
Where:
  phenoxyl radical of a phenolic donor = phenolic radical donor
Leads on, in another pathway, to: peroxidase (oxidase) activity in extracellular matrix

Reaction 6: Expression of peroxidases
Outputs: Class III peroxidase
Takes place in: extracellular region
Where:
  Class III peroxidase = any of PER1, OsPRX95 (Zm00001d018619)

Participating genes (6): LOC100037794, LOC100381459, LOC100502415, PER1, Zm00001d018619, rbohC
Oryza sativa Japonica Group genes: CPK13, CPK5, RBOHE, RBOHF

These steps make up the pathway: Generation of superoxide radicals
Plant Reactome R-ZMA-9607185

Parent pathway: Reactive oxygen species (ROS) homeostasis